Organism: Bacillus methanolicus PB1. Proteins placed by automatic annotation (unreviewed entries).

Sub-pathway: 4-methyl-5-(2-phosphoethyl)-thiazole from 5-(2-hydroxyethyl)-4-methylthiazole
Step 1 of 1: hydroxyethylthiazole kinase (EC 2.7.1.50). Genes: thiM (PB1_04485, I3E6P2)
  5-(2-hydroxyethyl)-4-methylthiazole + ATP = 4-methyl-5-(2-phosphooxyethyl)-thiazole + ADP + H(+) [RHEA:24212]

Sub-pathway: thiamine phosphate from 4-amino-2-methyl-5-diphosphomethylpyrimidine and 4-methyl-5-(2-phosphoethyl)-thiazole
Step 1 of 1: thiamine phosphate synthase (EC 2.5.1.3). Genes: thiE (PB1_04475, I3E6P0)
  2-(2-carboxy-4-methylthiazol-5-yl)ethyl phosphate + 4-amino-2-methyl-5-(diphosphooxymethyl)pyrimidine + 2 H(+) = thiamine phosphate + CO2 + diphosphate [RHEA:47848]
  2-[(2R,5Z)-2-carboxy-4-methylthiazol-5(2H)-ylidene]ethyl phosphate + 4-amino-2-methyl-5-(diphosphooxymethyl)pyrimidine + 2 H(+) = thiamine phosphate + CO2 + diphosphate [RHEA:47844]
  4-methyl-5-(2-phosphooxyethyl)-thiazole + 4-amino-2-methyl-5-(diphosphooxymethyl)pyrimidine + H(+) = thiamine phosphate + diphosphate [RHEA:22328]

Not placed at a step:
Member: glycine oxidase (EC 1.4.3.19). Genes: PB1_06207 (I3E0B4)
  glycine + O2 + H2O = glyoxylate + H2O2 + NH4(+) [RHEA:11532]
Member: tRNA uracil 4-sulfurtransferase (EC 2.8.1.4). Genes: thiI (PB1_17014, I3DYF7)
  [ThiI sulfur-carrier protein]-S-sulfanyl-L-cysteine + a uridine in tRNA + 2 reduced [2Fe-2S]-[ferredoxin] + ATP + H(+) = [ThiI sulfur-carrier protein]-L-cysteine + a 4-thiouridine in tRNA + 2 oxidized [2Fe-2S]-[ferredoxin] + AMP + diphosphate [RHEA:24176]
  [ThiS sulfur-carrier protein]-C-terminal Gly-Gly-AMP + S-sulfanyl-L-cysteinyl-[cysteine desulfurase] + AH2 = [ThiS sulfur-carrier protein]-C-terminal-Gly-aminoethanethioate + L-cysteinyl-[cysteine desulfurase] + A + AMP + 2 H(+) [RHEA:43340]
Member: phosphomethylpyrimidine synthase (EC 4.1.99.17). Genes: thiC (PB1_05502, I3DZX4)
  5-amino-1-(5-phospho-beta-D-ribosyl)imidazole + S-adenosyl-L-methionine = 4-amino-2-methyl-5-(phosphooxymethyl)pyrimidine + CO + 5'-deoxyadenosine + formate + L-methionine + 3 H(+) [RHEA:24840]
Member: thiazole synthase (EC 2.8.1.10). Genes: thiG (PB1_06197, I3E0B2)
  [ThiS sulfur-carrier protein]-C-terminal-Gly-aminoethanethioate + 2-iminoacetate + 1-deoxy-D-xylulose 5-phosphate = [ThiS sulfur-carrier protein]-C-terminal Gly-Gly + 2-[(2R,5Z)-2-carboxy-4-methylthiazol-5(2H)-ylidene]ethyl phosphate + 2 H2O + H(+) [RHEA:26297]

Pathway: thiamine diphosphate biosynthesis (cofactor biosynthesis) in Bacillus methanolicus PB1.
